Drug metabolism in Bacteroides coprosuis DSM 18011
Subsystem of AGORA2 Bacteroides coprosuis DSM 18011, a genome-scale metabolic model of Bacteroides coprosuis DSM 18011, version 2.01. It holds 9 reactions and 3 genes.

reaction | equation | compartment | EC | gene rule | PMID
ALKP_R788epp: Glycerone Phosphate Phosphohydrolase (Fostamatinib), periplasmatic | O2 [periplasm] + R788 (Fostamatinib) [periplasm] -> CO2 [periplasm] + H+ [cytosol] + phosphate [cytosol] + R406 [periplasm] | several | - | - | -
CAP_NR: Chloramphenicol Microbiota nitroreduction | Chloramphenicol + H+ + NADPH <-> H2O + NADP+ + Nitrosochloramphenicol | cytosol | - | 679937.3.1139.peg | -
CZP_NR: Clonazepam Microbiota nitroreduction | Clonazepam + 3 H+ + 3 NADPH <-> 7-Aminoclonazepam + 2 H2O + 3 NADP+ | cytosol | - | 679937.3.1139.peg | -
DFDCYTDD: Cytidine Deaminase (Gemcitabine) | Gemcitabine + H2O + H+ -> 2,2-Difluorodeoxyuridine + Ammonium | cytosol | - | 679937.3.2145.peg | -
GALASE_LACTLepp: B-Galactosidase (Lactulose), Extracellular, periplasmatic | H2O + Lactulose -> D-Fructose + D-Galactose | periplasm | - | - | -
NZP_NR: Nitrazepam Microbiota nitroreduction | 3 H+ + 3 NADPH + Nitrazepam, Benzalin, Neozepam <-> 7-Amino Nitrozepam + 2 H2O + 3 NADP+ | cytosol | - | 679937.3.1139.peg | -
PYNP_BRV: Pyrimidine-Nucleoside Phosphorylase (Brivudine) | 2 Brivudine + O2 + 2 phosphate -> 2 (E)-5-(2-Bromovinyl)Uracil + 2 alpha-D-Ribose 1-phosphate | cytosol | - | 679937.3.2376_17.peg | -
PYNP_SRV: Pyrimidine-Nucleoside Phosphorylase (Sorivudine) | phosphate + Sorivudine -> (E)-5-(2-Bromovinyl)Uracil + alpha-D-Ribose 1-phosphate | cytosol | - | 679937.3.2376_17.peg | -
THD2pp: NAD(P) transhydrogenase, periplasmatic | 2 H+ [periplasm] + NADH [cytosol] + NADP+ [cytosol] -> 2 H+ [cytosol] + NAD+ [cytosol] + NADPH [cytosol] | several | 1.6.1.1 | - | -

Genes: 679937.3.1139.peg, 679937.3.2145.peg, 679937.3.2376_17.peg